A KEGG organism pathway
Organism: Weeksella virosa (Prokaryotes > Bacteria > Bacteroidota > Weeksella)
Derived from the reference map by orthology, which does not show that the pathway is active here.

Reaction sequence 1 (genes listed for only part of it):
(1) Propanoyl-CoA => (S)-Methylmalonyl-CoA. Reaction R01859. No gene is listed for this step.
(2) (S)-Methylmalonyl-CoA <=> (R)-Methylmalonyl-CoA. (R)-Methylmalonyl-CoA <=> (S)-Methylmalonyl-CoA (R02765, EC 5.1.99.1). Catalysed by methylmalonyl-CoA/ethylmalonyl-CoA epimerase: Weevi_0037.
(3) (R)-Methylmalonyl-CoA <=> Succinyl-CoA (R00833, EC 5.4.99.2). Catalysed by methylmalonyl-CoA mutase: Weevi_1811, Weevi_1269.

Further reactions:
Propanoyl-CoA <=> Propionyladenylate. Propionyladenylate + CoA <=> AMP + Propanoyl-CoA (R00926, EC 6.2.1.1). Catalysed by acetyl-CoA synthetase: Weevi_1470.
Propionyladenylate <=> Propanoate. ATP + Propanoate <=> Diphosphate + Propionyladenylate (R01354, EC 6.2.1.1). Catalysed by acetyl-CoA synthetase: Weevi_1470.
Enzyme N6-(dihydrolipoyl)lysine => Enzyme N6-(lipoyl)lysine. Enzyme N6-(dihydrolipoyl)lysine + NAD+ <=> Enzyme N6-(lipoyl)lysine + NADH + H+ (R07618, EC 1.8.1.4). Catalysed by dihydrolipoyl dehydrogenase: Weevi_1637, Weevi_1659.
Acetyl-CoA => Malonyl-CoA. ATP + Acetyl-CoA + HCO3- <=> ADP + Orthophosphate + Malonyl-CoA (R00742, EC 6.4.1.2). Catalysed by acetyl-CoA carboxylase, biotin carboxylase subunit: Weevi_1452; acetyl-CoA carboxylase carboxyl transferase subunit alpha: Weevi_1939; acetyl-CoA carboxylase carboxyl transferase subunit beta: Weevi_0669; acetyl-CoA carboxylase biotin carboxyl carrier protein: Weevi_1451.
Succinate <=> Succinyl-CoA. ATP + Succinate + CoA <=> ADP + Orthophosphate + Succinyl-CoA (R00405, EC 6.2.1.5). Catalysed by succinyl-CoA synthetase alpha subunit: Weevi_0496; succinyl-CoA synthetase beta subunit: Weevi_0675.
Glycerone phosphate => Methylglyoxal. Glycerone phosphate <=> Methylglyoxal + Orthophosphate (R01016, EC 4.2.3.3). Catalysed by methylglyoxal synthase: Weevi_1999.

This pathway is Propanoate metabolism - Weeksella virosa.
KEGG pathway wvi00640
Class: Metabolism > Carbohydrate metabolism
